# Chryseobacterium capnotolerans DH-B6

Carbohydrate-active enzymes of this genome, by CAZy family (locus or protein name [GenBank protein]).
Taxonomy ID: 2759528
Lineage: cellular organisms; Bacteria; Pseudomonadati; FCB group; Bacteroidota/Chlorobiota group; Bacteroidota; Flavobacteriia; Flavobacteriales; Weeksellaceae; Chryseobacterium group; Chryseobacterium
Glycoside Hydrolases (GH) in 31 proteins; GlycosylTransferases (GT) in 54 proteins; Carbohydrate Esterases (CE) in 4 proteins; Carbohydrate-Binding Modules (CBM) in 6 proteins

GH3
  H5J24_19610 [UHO37810.1]
GH5+CBM6
  H5J24_06940 [UHO39785.1]
GH13
  H5J24_01205 [UHO38837.1]
  H5J24_04170 [UHO39325.1]
  H5J24_02515 [UHO39052.1]
GH16
  H5J24_11325 [UHO40496.1]
GH18
  H5J24_21365 [UHO38092.1]
  H5J24_21355 [UHO38090.1]
GH18+CE4+GT2
  H5J24_15740 [UHO37198.1]
GH19
  H5J24_18710 [UHO37660.1]
GH20
  H5J24_14160 [UHO36928.1]
GH23
  H5J24_17065 [UHO37407.1]
GH25
  H5J24_02010 [UHO38973.1]
GH29
  H5J24_11560 [UHO40537.1]
GH30
  H5J24_11335 [UHO40497.1]
  H5J24_11320 [UHO40495.1]
GH37
  H5J24_02250 [UHO39009.1]
GH73+CBM50+CBM50
  H5J24_04105 [UHO39313.1]
GH92
  H5J24_19555 [UHO37800.1]
  H5J24_21375 [UHO38094.1]
  H5J24_21345 [UHO38088.1]
GH97
  H5J24_13485 [UHO36824.1]
GH99
  H5J24_00770 [UHO38768.1]
GH109
  H5J24_05610 [UHO39563.1]
  H5J24_05610 [UHO39563.1]
GH125
  H5J24_21370 [UHO38093.1]
GH130
  H5J24_05425 [UHO39533.1]
GH171
  H5J24_04280 [UHO39339.1]
GHnc
  H5J24_18060 [UHO37565.1]
  H5J24_22070 [UHO38214.1]
GT2
  H5J24_08740 [UHO40077.1]
  H5J24_17490 [UHO40849.1]
  H5J24_10315 [UHO40335.1]
  H5J24_08315 [UHO40006.1]
  H5J24_03280 [UHO40710.1]
  H5J24_20865 [UHO40870.1]
  H5J24_16750 [UHO37366.1]
  H5J24_14520 [UHO36986.1]
  H5J24_20825 (fragment) [UHO38002.1]
  H5J24_22515 [UHO38283.1]
  H5J24_20945 [UHO38020.1]
  H5J24_20840 [UHO38005.1]
  H5J24_24625 [UHO38632.1]
  H5J24_21270 [UHO38076.1]
  H5J24_20880 [UHO38011.1]
  H5J24_00415 [UHO38700.1]
  H5J24_00585 [UHO38733.1]
  H5J24_20820 [UHO38001.1]
GT2+GTnc
  H5J24_00405 [UHO38698.1]
GT4
  H5J24_09530 (fragment) [UHO40206.1]
  H5J24_09505 (fragment) [UHO40202.1]
  H5J24_10305 [UHO40333.1]
  H5J24_20970 [UHO40871.1]
  H5J24_09495 [UHO40200.1]
  H5J24_07980 [UHO39948.1]
  H5J24_09535 (fragment) [UHO40207.1]
  H5J24_09490 [UHO40199.1]
  H5J24_09500 (fragment) [UHO40201.1]
  H5J24_19615 (BshA) [UHO37811.1]
  H5J24_03270 (fragment) [UHO39171.1]
  H5J24_03290 (fragment) [UHO39174.1]
  H5J24_00400 [UHO38697.1]
  H5J24_03265 (fragment) [UHO39170.1]
  H5J24_05420 [UHO39532.1]
  H5J24_20950 [UHO38021.1]
  H5J24_03295 (fragment) [UHO39175.1]
  H5J24_20815 [UHO38000.1]
  H5J24_20815 [UHO38000.1]
  H5J24_24065 [UHO38535.1]
  H5J24_24065 [UHO38535.1]
  H5J24_03300 (fragment) [UHO39176.1]
GT5
  H5J24_08265 [UHO39997.1]
  H5J24_17895 (fragment) [UHO37541.1]
GT14
  H5J24_03275 [UHO39172.1]
  H5J24_05380 [UHO39526.1]
GT19
  H5J24_00765 (LpxB) [UHO38767.1]
GT30
  H5J24_00575 [UHO38731.1]
GT35
  H5J24_17965 (GlgP) [UHO37549.1]
GT51
  H5J24_21725 [UHO38152.1]
GT89
  H5J24_10195 [UHO40315.1]
GT119
  H5J24_21635 (RodA) [UHO38138.1]
  H5J24_23260 [UHO38406.1]
GT122
  H5J24_24605 [UHO38628.1]
GTnc
  H5J24_04500 [UHO39375.1]
CE4
  H5J24_24485 [UHO38608.1]
CE14
  H5J24_00640 (Bshb1) [UHO38744.1]
CEnc
  H5J24_09970 [UHO40274.1]
CBM48+GH13
  H5J24_08260 (GlgB) [UHO39996.1]
CBM50+CBM50+CBM50
  H5J24_20725 [UHO40869.1]
CBM98+CBM48+GH13
  H5J24_23840 [UHO38496.1]